L-tryptophan biosynthesis in Desulfopila aestuarii DSM 18488

Class: Amino-acid biosynthesis. Proteins placed by automatic annotation (unreviewed entries).

Sub-pathway: L-tryptophan from chorismate
Step 1 of 5: anthranilate synthase (EC 4.1.3.27). Genes: trpE (SAMN02745220_04109, A0A1M7YGI1)
  chorismate + L-glutamine = anthranilate + pyruvate + L-glutamate + H(+) [RHEA:21732]
Step 2 of 5: anthranilate phosphoribosyltransferase (EC 2.4.2.18). Genes: trpD (SAMN02745220_04107, A0A1M7YGC7)
  N-(5-phospho-beta-D-ribosyl)anthranilate + diphosphate = 5-phospho-alpha-D-ribose 1-diphosphate + anthranilate [RHEA:11768]
Step 3 of 5: phosphoribosylanthranilate isomerase (EC 5.3.1.24). Genes: trpF (SAMN02745220_04105, A0A1M7YG64)
  N-(5-phospho-beta-D-ribosyl)anthranilate = 1-(2-carboxyphenylamino)-1-deoxy-D-ribulose 5-phosphate [RHEA:21540]
Step 4 of 5: indole-3-glycerol-phosphate synthase (EC 4.1.1.48). Genes: trpC (SAMN02745220_04106, A0A1M7YG73)
  1-(2-carboxyphenylamino)-1-deoxy-D-ribulose 5-phosphate + H(+) = (1S,2R)-1-C-(indol-3-yl)glycerol 3-phosphate + CO2 + H2O [RHEA:23476]
Step 5 of 5: tryptophan synthase (EC 4.2.1.20). Genes: trpB (SAMN02745220_03808, A0A1M7YEQ5), trpA (SAMN02745220_04945, A0A1M7YKI6), trpB (SAMN02745220_04944, A0A1M7YKJ6)
  (1S,2R)-1-C-(indol-3-yl)glycerol 3-phosphate + L-serine = D-glyceraldehyde 3-phosphate + L-tryptophan + H2O [RHEA:10532]
